Cell cycle organisation > cell cycle control > cyclin-dependent regulation > cyclin activities > cyclin (CYCB)
Cenchrus purpureus, MapMan bin assignment (PLAZA 5.0)

Identifier: 13.1.1.1.2
Parent bin: Cell cycle organisation > cell cycle control > cyclin-dependent regulation > cyclin activities

Genes assigned to this bin (11):
GWHGAORA003404, GWHGAORA021834, GWHGAORA028764, GWHGAORA031241, GWHGAORA032983, GWHGAORA038395, GWHGAORA042012, GWHGAORA045193, GWHGAORA057802, GWHGAORA057812, GWHGAORA062652
